EMBL GEMs Aerococcus sanguinicola CCUG43001: Nucleotide Metabolism
Organism: Aerococcus sanguinicola CCUG43001
3 reactions and 3 genes.
The model file names no subsystems; reactions are grouped by the subsystem or pathway that their identifiers have in BiGG, VMH, KEGG or MetaCyc, so a group may be only a fragment of its pathway.

reaction | equation | compartment | EC | gene rule | PMID
ADK2: Adenylate kinase (Inorganic triphosphate) | AMP + Inorganic triphosphate <=> ADP + Diphosphate | cytosol | 2.7.4.3 | AWM72_RS03090 [WP_067972994_1] | -
CMPDAi: CMP deaminase | CMP + H+ + H2O => Ammonium + UMP | cytosol | 3.5.4.12 | AWM72_RS08615 [WP_067976265_1] | -
CTPS1: CTP synthase  NH3 | ATP + Ammonium + UTP => ADP + CTP + 2 H+ + Phosphate | cytosol | 6.3.4.2 | AWM72_RS05300 [WP_067974361_1] | -